L-valine biosynthesis in Aspergillus sergii

Class: Amino-acid biosynthesis. Proteins placed by automatic annotation (unreviewed entries).

Sub-pathway: L-valine from pyruvate
Step 1 of 4: acetolactate synthase (EC 2.2.1.6). Genes: BDV39DRAFT_205249 (A0A5N6X1M8), BDV39DRAFT_173162 (A0A5N6X9J8)
  2 pyruvate + H(+) = (2S)-2-acetolactate + CO2 [RHEA:25249]
Step 2 of 4: ketol-acid reductoisomerase (NADP(+)) (EC 1.1.1.86); ketol-acid reductoisomerase [NAD(P)(+)] (EC 1.1.1.383). Genes: BDV39DRAFT_185442 (A0A5N6WL39)
  (2R)-2,3-dihydroxy-3-methylbutanoate + NADP(+) = (2S)-2-acetolactate + NADPH + H(+) [RHEA:22068]
  (2R,3R)-2,3-dihydroxy-3-methylpentanoate + NADP(+) = (S)-2-ethyl-2-hydroxy-3-oxobutanoate + NADPH + H(+) [RHEA:13493]
Step 3 of 4: dihydroxy-acid dehydratase (EC 4.2.1.9). Genes: BDV39DRAFT_201330 (A0A5N6XGG4), BDV39DRAFT_165445 (A0A5N6XNJ8)
  (2R)-2,3-dihydroxy-3-methylbutanoate = 3-methyl-2-oxobutanoate + H2O [RHEA:24809]
  (2R,3R)-2,3-dihydroxy-3-methylpentanoate = (S)-3-methyl-2-oxopentanoate + H2O [RHEA:27694]
Step 3 of 4: dihydroxy-acid dehydratase (EC 4.2.1.9). Genes: BDV39DRAFT_137098 (A0A5N6XGK4)
  (2R,3R)-2,3-dihydroxy-3-methylpentanoate = (S)-3-methyl-2-oxopentanoate + H2O [RHEA:27694]
  (2R)-2,3-dihydroxy-3-methylbutanoate = 3-methyl-2-oxobutanoate + H2O [RHEA:24809]

Not placed at a step:
Other members. Genes: BDV39DRAFT_140307 (A0A5N6WR81)
